Histidine metabolism - Aeromonas sp. 2692-1
KEGG pathway aej00340
Organism: Aeromonas sp. 2692-1 (Prokaryotes > Bacteria > other Gammaproteobacteria > Aeromonas)
Projected from a reference pathway through KEGG orthologs, so not all of it need apply to this organism.
Class: Metabolism > Amino acid metabolism

[Histidine biosynthesis, PRPP => histidine (module M00026, complete in this genome)]
(1) 5-Phospho-alpha-D-ribose 1-diphosphate <=> 1-(5-Phospho-D-ribosyl)-ATP. 1-(5-Phospho-D-ribosyl)-ATP + Diphosphate <=> ATP + 5-Phospho-alpha-D-ribose 1-diphosphate (R01071, EC 2.4.2.17). Catalysed by ATP phosphoribosyltransferase: hisG (E5E97_16650).
(2) 1-(5-Phospho-D-ribosyl)-ATP => Phosphoribosyl-AMP. 1-(5-Phospho-D-ribosyl)-ATP + H2O <=> Phosphoribosyl-AMP + Diphosphate (R04035, EC 3.6.1.31). Catalysed by phosphoribosyl-AMP cyclohydrolase / phosphoribosyl-ATP pyrophosphohydrolase: E5E97_16700.
(3) Phosphoribosyl-AMP => 5-(5-Phospho-D-ribosylaminoformimino)-1-(5-phosphoribosyl)-imidazole-4-carboxamide. Phosphoribosyl-AMP + H2O <=> 5-(5-Phospho-D-ribosylaminoformimino)-1-(5-phosphoribosyl)-imidazole-4-carboxamide (R04037, EC 3.5.4.19). Catalysed by phosphoribosyl-AMP cyclohydrolase / phosphoribosyl-ATP pyrophosphohydrolase: E5E97_16700.
(4) 5-(5-Phospho-D-ribosylaminoformimino)-1-(5-phosphoribosyl)-imidazole-4-carboxamide <=> N-(5'-Phospho-D-1'-ribulosylformimino)-5-amino-1-(5''-phospho-D-ribosyl)-4-imidazolecarboxamide (R04640, EC 5.3.1.16). Catalysed by phosphoribosylformimino-5-aminoimidazole carboxamide ribotide isomerase: hisA (E5E97_16675).
(5) N-(5'-Phospho-D-1'-ribulosylformimino)-5-amino-1-(5''-phospho-D-ribosyl)-4-imidazolecarboxamide => D-erythro-1-(Imidazol-4-yl)glycerol 3-phosphate. N-(5'-Phospho-D-1'-ribulosylformimino)-5-amino-1-(5''-phospho-D-ribosyl)-4-imidazolecarboxamide + L-Glutamine <=> D-erythro-1-(Imidazol-4-yl)glycerol 3-phosphate + 1-(5'-Phosphoribosyl)-5-amino-4-imidazolecarboxamide + L-Glutamate (R04558, EC 4.3.2.10). Catalysed by imidazole glycerol-phosphate synthase subunit HisF: hisF (E5E97_16695); imidazole glycerol-phosphate synthase subunit HisH: hisH (E5E97_16670).
(6) D-erythro-1-(Imidazol-4-yl)glycerol 3-phosphate => 3-(Imidazol-4-yl)-2-oxopropyl phosphate. D-erythro-1-(Imidazol-4-yl)glycerol 3-phosphate <=> 3-(Imidazol-4-yl)-2-oxopropyl phosphate + H2O (R03457, EC 4.2.1.19). Catalysed by imidazoleglycerol-phosphate dehydratase / histidinol-phosphatase: hisB (E5E97_16665).
(7) 3-(Imidazol-4-yl)-2-oxopropyl phosphate <=> L-Histidinol phosphate. L-Histidinol phosphate + 2-Oxoglutarate <=> 3-(Imidazol-4-yl)-2-oxopropyl phosphate + L-Glutamate (R03243, EC 2.6.1.9). Catalysed by histidinol-phosphate aminotransferase: hisC (E5E97_16660).
(8) L-Histidinol phosphate => L-Histidinol. L-Histidinol phosphate + H2O <=> L-Histidinol + Orthophosphate (R03013, EC 3.1.3.15). Catalysed by imidazoleglycerol-phosphate dehydratase / histidinol-phosphatase: hisB; histidinol-phosphatase: E5E97_02700.
(9) L-Histidinol => L-Histidinal. L-Histidinol + NAD+ <=> L-Histidinal + NADH + H+ (R03012, EC 1.1.1.23). Catalysed by histidinol dehydrogenase: hisD (E5E97_16655).
(10) L-Histidinal => L-Histidine. L-Histidinal + H2O + NAD+ <=> L-Histidine + NADH + H+ (R01163, EC 1.1.1.23). Catalysed by histidinol dehydrogenase: hisD.

[Histidine degradation, histidine => N-formiminoglutamate => glutamate (module M00045, complete in this genome)]
(1) L-Histidine => Urocanate. L-Histidine <=> Urocanate + Ammonia (R01168, EC 4.3.1.3). Catalysed by histidine ammonia-lyase: hutH (E5E97_06145), E5E97_22905.
(2) Urocanate => 4-Imidazolone-5-propanoate. 4-Imidazolone-5-propanoate <=> Urocanate + H2O (R02914, EC 4.2.1.49). Catalysed by urocanate hydratase: E5E97_06140.
(3) 4-Imidazolone-5-propanoate => N-Formimino-L-glutamate. 4-Imidazolone-5-propanoate + H2O <=> N-Formimino-L-glutamate (R02288, EC 3.5.2.7). Catalysed by imidazolonepropionase: E5E97_06130.
(4) N-Formimino-L-glutamate => N-Formyl-L-glutamate. Reaction R02286. No gene is listed for this step.
(5) N-Formyl-L-glutamate => L-Glutamate. Reaction R00525. No gene is listed for this step.
* Alternative to steps 4-5: N-Formimino-L-glutamate => L-Glutamate. N-Formimino-L-glutamate + H2O <=> L-Glutamate + Formamide (R02285, EC 3.5.3.8). Catalysed by formiminoglutamase: E5E97_06135.

[Further reactions]
* L-Glutamate + L-Cysteine => gamma-L-Glutamyl-L-cysteine. ATP + L-Glutamate + L-Cysteine <=> ADP + Orthophosphate + gamma-L-Glutamyl-L-cysteine (R00894, EC 6.3.2.2). Catalysed by glutamate---cysteine ligase: E5E97_08135.

[Modules complete in this genome]
* Histidine biosynthesis, PRPP => histidine (M00026)
* Histidine degradation, histidine => N-formiminoglutamate => glutamate (M00045)
